# Protein modification > phosphorylation > protein serine/threonine phosphatase superfamily > PPM/PP2C Mn/Mg-dependent phosphatase families > clade G phosphatase (DBP)

Organism: Cucumis sativus L.
Source: MapMan bin assignment (PLAZA 5.0)

Genes assigned to this bin (4):
- CsaV3_6G000080
- CsaV3_4G037450
- CsaV3_2G003570
- CsaV3_7G030300

Identifier: 18.4.25.2.7
Parent bin: Protein modification > phosphorylation > protein serine/threonine phosphatase superfamily > PPM/PP2C Mn/Mg-dependent phosphatase families
